Glyoxylate cycle in Mesorhizobium australicum

Class: Carbohydrate metabolism. Proteins placed by automatic annotation (unreviewed entries).

Sub-pathway: (S)-malate from isocitrate
Step 2 of 2: malate synthase (EC 2.3.3.9). Genes: glcB (SAMN02982922_1429, A0A1X7N7Y9)
  glyoxylate + acetyl-CoA + H2O = (S)-malate + CoA + H(+) [RHEA:18181]
